A KEGG organism pathway
Organism: Sulfitobacter indolifex (Prokaryotes > Bacteria > Alphaproteobacteria > Sulfitobacter)
Derived from the reference map by orthology, which does not show that the pathway is active here.

## Genes
  DSM14862_01600: Aspartate racemase [K01779; EC 5.1.1.13]

This pathway is Nonribosomal peptide structures - Sulfitobacter indolifex.
KEGG pathway sinl01054
Class: Metabolism > Metabolism of terpenoids and polyketides
